A KEGG organism pathway
Organism: Salvia miltiorrhiza (redroot sage) (Eukaryotes > Plants > Eudicots > Mint family)
Projected from a reference pathway through KEGG orthologs, so not all of it need apply to this organism.
Only part of this genome's gene assignments is listed here.

[Reaction sequence 1 (genes listed for only part of it)]
1. (S)-2,3-Epoxysqualene => Cycloartenol. Reaction R03200.
2. Cycloartenol => 24-Methylidenecycloartanol. Cycloartenol + S-Adenosyl-L-methionine <=> 24-Methylidenecycloartanol + S-Adenosyl-L-homocysteine (R07481, EC 2.1.1.41). Catalysed by sterol 24-C-methyltransferase: 131022313.
3. 24-Methylidenecycloartanol => 3beta-Hydroxy-4beta,14alpha-dimethyl-9beta,19-cyclo-5alpha-ergost-24(24(1))-en-4alpha-carboxylate. 24-Methylidenecycloartanol + 6 Ferrocytochrome b5 + 3 Oxygen + 6 H+ <=> 3beta-Hydroxy-4beta,14alpha-dimethyl-9beta,19-cyclo-5alpha-ergost-24(24(1))-en-4alpha-carboxylate + 6 Ferricytochrome b5 + 4 H2O (R12377, EC 1.14.18.10). Catalysed by plant 4,4-dimethylsterol C-4alpha-methyl-monooxygenase: 131025862.
4. 3beta-Hydroxy-4beta,14alpha-dimethyl-9beta,19-cyclo-5alpha-ergost-24(24(1))-en-4alpha-carboxylate => Cycloeucalenone. 3beta-Hydroxy-4beta,14alpha-dimethyl-9beta,19-cyclo-5alpha-ergost-24(24(1))-en-4alpha-carboxylate + NAD+ <=> Cycloeucalenone + NADH + CO2 + H+ (R12371, EC 1.1.1.418). Catalysed by plant 3beta-hydroxysteroid-4alpha-carboxylate 3-dehydrogenase: 130999868.
5. Cycloeucalenone => Cycloeucalenol. Reaction R12399.
6. Cycloeucalenol <=> Obtusifoliol (R03775, EC 5.5.1.9). Catalysed by cycloeucalenol cycloisomerase: 131010494.
7. Obtusifoliol => 4alpha-Methyl-5alpha-ergosta-8,14,24(28)-trien-3beta-ol. Obtusifoliol + 3 [Reduced NADPH---hemoprotein reductase] + 3 Oxygen <=> 4alpha-Methyl-5alpha-ergosta-8,14,24(28)-trien-3beta-ol + Formate + 3 [Oxidized NADPH---hemoprotein reductase] + 4 H2O (R05731, EC 1.14.14.154). Catalysed by sterol 14alpha-demethylase: 131005592.
8. 4alpha-Methyl-5alpha-ergosta-8,14,24(28)-trien-3beta-ol => 4alpha-Methylfecosterol. 4alpha-Methyl-5alpha-ergosta-8,14,24(28)-trien-3beta-ol + NADPH + H+ <=> 4alpha-Methylfecosterol + NADP+ (R07483, EC 1.3.1.70). Catalysed by Delta14-sterol reductase: 131026302.
9. 4alpha-Methylfecosterol <=> 24-Methylenelophenol (R07484, EC 5.3.3.5). Catalysed by cholestenol Delta-isomerase: 130999434.
10. 24-Methylenelophenol => 24-Ethylidenelophenol. S-Adenosyl-L-methionine + 24-Methylenelophenol <=> S-Adenosyl-L-homocysteine + 24-Ethylidenelophenol (R05776, EC 2.1.1.143). Catalysed by 24-methylenesterol C-methyltransferase: 130989261.
11. 24-Ethylidenelophenol => 4alpha-Carboxy-stigmasta-7,24(24(1))-dien-3beta-ol. Reaction R12379.
12. 4alpha-Carboxy-stigmasta-7,24(24(1))-dien-3beta-ol => Avenastenone. 4alpha-Carboxy-stigmasta-7,24(24(1))-dien-3beta-ol + NAD+ <=> Avenastenone + NADH + CO2 + H+ (R12376, EC 1.1.1.418). Catalysed by plant 3beta-hydroxysteroid-4alpha-carboxylate 3-dehydrogenase: 130999868.
13. Avenastenone => Delta7-Avenasterol. Reaction R12401.
14. Delta7-Avenasterol => 5-Dehydroavenasterol. Delta7-Avenasterol + 2 Ferrocytochrome b5 + Oxygen + 2 H+ <=> 5-Dehydroavenasterol + 2 Ferricytochrome b5 + 2 H2O (R07486, EC 1.14.19.20). Catalysed by Delta7-sterol 5-desaturase: 131001653.
15. 5-Dehydroavenasterol <=> Isofucosterol (R07487, EC 1.3.1.21). Catalysed by 7-dehydrocholesterol reductase: 130989568.
16. Isofucosterol => beta-Sitosterol. Isofucosterol + NADPH + H+ <=> beta-Sitosterol + NADP+ (R07488, EC 1.3.1.-). Catalysed by Delta24-sterol reductase: 131026292.
17. From the product of step 9: 24-Methylenelophenol => 3beta-Hydroxyergosta-7,24(24(1))-dien-4alpha-carboxylate. Reaction R12378.
18. 3beta-Hydroxyergosta-7,24(24(1))-dien-4alpha-carboxylate => Episterone. 3beta-Hydroxyergosta-7,24(24(1))-dien-4alpha-carboxylate + NAD+ <=> Episterone + NADH + CO2 + H+ (R12375, EC 1.1.1.418). Catalysed by plant 3beta-hydroxysteroid-4alpha-carboxylate 3-dehydrogenase: 130999868.
19. Episterone => Episterol. Reaction R12400.
20. Episterol => 5-Dehydroepisterol. Episterol + 2 Ferrocytochrome b5 + Oxygen + 2 H+ <=> 5-Dehydroepisterol + 2 Ferricytochrome b5 + 2 H2O (R07491, EC 1.14.19.20). Catalysed by Delta7-sterol 5-desaturase: 131001653.
21. 5-Dehydroepisterol <=> 24-Methylenecholesterol (R07492, EC 1.3.1.21). Catalysed by 7-dehydrocholesterol reductase: 130989568.
22. 24-Methylenecholesterol => Campesterol. 24-Methylenecholesterol + NADPH + H+ <=> Campesterol + NADP+ (R07493, EC 1.3.1.-). Catalysed by Delta24-sterol reductase: 131026292.

[Reaction sequence 2 (genes listed for only part of it)]
1. trans,trans-Farnesyl diphosphate => Presqualene diphosphate. 2 trans,trans-Farnesyl diphosphate <=> Diphosphate + Presqualene diphosphate (R00702, EC 2.5.1.21). Catalysed by farnesyl-diphosphate farnesyltransferase: 131000996, 131005489.
2. Presqualene diphosphate => Squalene. Presqualene diphosphate + NADPH + H+ <=> Diphosphate + Squalene + NADP+ (R02872, EC 2.5.1.21). Catalysed by farnesyl-diphosphate farnesyltransferase: 131000996, 131005489.
3. Squalene => (S)-2,3-Epoxysqualene. Squalene + Oxygen + [Reduced NADPH---hemoprotein reductase] <=> (S)-2,3-Epoxysqualene + [Oxidized NADPH---hemoprotein reductase] + H2O (R02874, EC 1.14.14.17). Catalysed by squalene monooxygenase: 131001055, 131001820, 131017851.
4. (S)-2,3-Epoxysqualene => Lanosterol. Reaction R03199.
5. Lanosterol => 4,4-Dimethyl-5alpha-cholesta-8,14,24-trien-3beta-ol. Lanosterol + 3 [Reduced NADPH---hemoprotein reductase] + 3 Oxygen <=> 4,4-Dimethyl-5alpha-cholesta-8,14,24-trien-3beta-ol + Formate + 3 [Oxidized NADPH---hemoprotein reductase] + 4 H2O (R05640, EC 1.14.14.154). Catalysed by sterol 14alpha-demethylase: 131005592.
6. 4,4-Dimethyl-5alpha-cholesta-8,14,24-trien-3beta-ol => 14-Demethyllanosterol. 14-Demethyllanosterol + NADP+ <=> 4,4-Dimethyl-5alpha-cholesta-8,14,24-trien-3beta-ol + NADPH + H+ (R05639, EC 1.3.1.70). Catalysed by Delta14-sterol reductase: 131026302.
7. 14-Demethyllanosterol => 4alpha-Methylzymosterol-4-carboxylate. Reaction R07509.
8. 4alpha-Methylzymosterol-4-carboxylate => 3-Keto-4-methylzymosterol. Reaction R07494.
9. 3-Keto-4-methylzymosterol => 4alpha-Methylzymosterol. Reaction R07495.
10. 4alpha-Methylzymosterol => 4alpha-Carboxy-5alpha-cholesta-8,24-dien-3beta-ol. Reaction R12403.
11. 4alpha-Carboxy-5alpha-cholesta-8,24-dien-3beta-ol => Zymosterone. Reaction R12404.
12. Zymosterone => Zymosterol. Reaction R12405.
13. Zymosterol <=> 5alpha-Cholest-8-en-3beta-ol. Zymosterol + NADPH + H+ <=> 5alpha-Cholest-8-en-3beta-ol + NADP+ (R07498, EC 1.3.1.72). Catalysed by Delta24-sterol reductase: 131026292.
14. 5alpha-Cholest-8-en-3beta-ol => Lathosterol. Lathosterol <=> 5alpha-Cholest-8-en-3beta-ol (R03353, EC 5.3.3.5). Catalysed by cholestenol Delta-isomerase: 130999434.
15. Lathosterol => 7-Dehydrocholesterol. Lathosterol + 2 Ferrocytochrome b5 + Oxygen + 2 H+ <=> 7-Dehydrocholesterol + 2 Ferricytochrome b5 + 2 H2O (R07215, EC 1.14.19.20). Catalysed by Delta7-sterol 5-desaturase: 131001653.
16. 7-Dehydrocholesterol => Cholesterol. Cholesterol + NAD+ <=> 7-Dehydrocholesterol + NADH + H+ (R01451, EC 1.3.1.21). Catalysed by 7-dehydrocholesterol reductase: 130989568. Alternatively: Cholesterol + NADP+ <=> 7-Dehydrocholesterol + NADPH + H+ (R01456, EC 1.3.1.21). Catalysed by 7-dehydrocholesterol reductase: 130989568.

[Further reactions]
  Zymosterol => Fecosterol. S-Adenosyl-L-methionine + Zymosterol <=> S-Adenosyl-L-homocysteine + Fecosterol (R04427, EC 2.1.1.41). Catalysed by sterol 24-C-methyltransferase: 131022313.
  beta-Sitosterol => Stigmasterol. beta-Sitosterol + NADPH + H+ + Oxygen <=> Stigmasterol + NADP+ + 2 H2O (R07489, EC 1.14.19.41). Catalysed by sterol 22-desaturase: 131013605.
  Episterol => 5,7,24(28)-Ergostatrienol. Episterol + 2 Ferrocytochrome b5 + Oxygen + 2 H+ <=> 5,7,24(28)-Ergostatrienol + 2 Ferricytochrome b5 + 2 H2O (R07505). Catalysed by Delta7-sterol 5-desaturase: 131001653.
  24-Methylenecholesterol => 24-epi-Campesterol. 24-Methylenecholesterol + NADPH + H+ <=> 24-epi-Campesterol + NADP+ (R11096, EC 1.3.1.-). Catalysed by Delta24-sterol reductase: 131026292.
  24-epi-Campesterol => Brassicasterol. 24-epi-Campesterol + NADPH + H+ + Oxygen <=> Brassicasterol + NADP+ + 2 H2O (R11097, EC 1.14.19.41). Catalysed by sterol 22-desaturase: 131013605.
  Lanosterol <=> 24,25-Dihydrolanosterol. Lanosterol + NADPH + H+ <=> 24,25-Dihydrolanosterol + NADP+ (R03689, EC 1.3.1.72). Catalysed by Delta24-sterol reductase: 131026292.
  Lanosterol => 4,4-Dimethyl-5alpha-cholesta-8,14,24-trien-3beta-ol. Lanosterol + 6 Reduced ferredoxin + 6 H+ + 3 Oxygen <=> 4,4-Dimethyl-5alpha-cholesta-8,14,24-trien-3beta-ol + Formate + 6 Oxidized ferredoxin + 4 H2O (R12323, EC 1.14.15.36). Catalysed by sterol 14alpha-demethylase: 131005592.
  14-Demethyllanosterol <=> 4,4-Dimethyl-5alpha-cholesta-8-en-3beta-ol. 14-Demethyllanosterol + NADPH + H+ <=> 4,4-Dimethyl-5alpha-cholesta-8-en-3beta-ol + NADP+ (R07499, EC 1.3.1.72). Catalysed by Delta24-sterol reductase: 131026292.
  Zymosterol <=> 5alpha-Cholesta-7,24-dien-3beta-ol (R04804, EC 5.3.3.5). Catalysed by cholestenol Delta-isomerase: 130999434.
  7-Dehydrodesmosterol <=> 7-Dehydrocholesterol. 7-Dehydrodesmosterol + NADPH + H+ <=> 7-Dehydrocholesterol + NADP+ (R07507, EC 1.3.1.72). Catalysed by Delta24-sterol reductase: 131026292.
  Lathosterol <=> 5alpha-Cholesta-7,24-dien-3beta-ol. Lathosterol + NADP+ <=> 5alpha-Cholesta-7,24-dien-3beta-ol + NADPH + H+ (R05703, EC 1.3.1.72). Catalysed by Delta24-sterol reductase: 131026292.
  Cholesterol <=> Desmosterol. Cholesterol + NADP+ <=> Desmosterol + H+ + NADPH (R01457, EC 1.3.1.72). Catalysed by Delta24-sterol reductase: 131026292.
  Cholesterol ester => Cholesterol. Cholesterol ester + H2O <=> Cholesterol + Fatty acid (R01462, EC 3.1.1.13). Catalysed by TAG lipase / steryl ester hydrolase / phospholipase A2 / LPA acyltransferase: 130990189, 131001540.

The pathway described above: Steroid biosynthesis - Salvia miltiorrhiza (redroot sage)
KEGG pathway smil00100
Class: Metabolism > Lipid metabolism

[Modules complete in this genome]
  Phytosterol biosynthesis, squalene 2,3-epoxide => campesterol/sitosterol (M00917)
